Organism: Homo sapiens
Evidence: text mining, prediction, high-throughput screens or automatic expansion of pathway diagrams; not curated as such by hand

Text-mined or predicted regulation:
- Transcription factors without a cited paper, each regulates transcription of [this gene product]: CEBPA, CTCF, ETS1, FOS, GATA3, MITF, STAT1 [PAZAR, DoRothEA confidence D]; CEBPG [ReMap, DoRothEA confidence D]; EP300, FOXA2, HDAC2, HEY1, HNF4G, MAFF, MAFK, MYC, RAD21, RFX5, RXRA, SP1, TBP, TCF4, USF1, USF2 [ENCODE-distal]; FOXA1 [ARACNe-GTEx, ENCODE-proximal, PAZAR, DoRothEA confidence D]; HNF4A [ENCODE-distal, PAZAR, DoRothEA confidence D]

Intercellular roles and location: intracellular, transmembrane

Target: ST6GALNAC1
Identifier: Q9NSC7
Protein name: Alpha-N-acetylgalactosaminide alpha-2,6-sialyltransferase 1